Organism: Crypturellus undulatus. Proteins placed by automatic annotation (unreviewed entries).

Sub-pathway: L-asparagine from L-aspartate (L-Gln route)
Step 1 of 1: asparagine synthase (glutamine-hydrolyzing) (EC 6.3.5.4). Genes: Asns (CRYUND_R00412, A0A7K4LVC3)
  L-aspartate + L-glutamine + ATP + H2O = L-asparagine + L-glutamate + AMP + diphosphate + H(+) [RHEA:12228]

Pathway: L-asparagine biosynthesis (amino-acid biosynthesis) in Crypturellus undulatus.
